Mycolic acid biosynthesis in Ilumatobacter coccineus YM16-304

Class: Lipid metabolism. Proteins placed by automatic annotation (unreviewed entries).

Member: enoyl-[acyl-carrier-protein] reductase (NADH) (EC 1.3.1.9). Genes: fabI (YM304_19680, A0A6C7E8D3)
  a 2,3-saturated acyl-[ACP] + NAD(+) = a (2E)-enoyl-[ACP] + NADH + H(+) [RHEA:10240]
